A KEGG organism pathway
Organism: Mycetohabitans rhizoxinica (Prokaryotes > Bacteria > Betaproteobacteria > Mycetohabitans)
Genes are placed on KEGG's reference pathway by orthology. The organism may not use every step.

## Reactions
epsilon-Caprolactone => 6-Hydroxyhexanoic acid. epsilon-Caprolactone + H2O <=> 6-Hydroxyhexanoic acid (R03751, EC 3.1.1.83). Catalysed by epsilon-lactone hydrolase: RBRH_02118.
5-Carboxy-2-pentenoyl-CoA => (3S)-3-Hydroxyadipyl-CoA. 5-Carboxy-2-pentenoyl-CoA + H2O <=> (3S)-3-Hydroxyadipyl-CoA (R06942, EC 4.2.1.17). Catalysed by enoyl-CoA hydratase: RBRH_02373.

## Compounds on the reference map, across all species
Cyclohexanone; Cyclohexylamine; Cyclohexanol; 2-Hydroxycyclohexan-1-one; N-(6-Aminohexanoyl)-6-aminohexanoate; epsilon-Caprolactone; 3-Oxoadipyl-CoA; 6-Aminohexanoate; Cyclohexylsulfamate; 6-Hydroxyhexan-6-olide; trans-1,2-Cyclohexanediol; 1,8-Diazacyclotetradecane-2,9-dione; Adipate semialdehyde; 6-Hydroxyhexanoic acid; Adipate; Cyclohexane-1,2-dione; epsilon-Caprolactam; Cyclohexane; N-Cyclohexylformamide; Cyclohexyl isocyanide; cis-1,2-Cyclohexanediol; Adipyl-CoA; 5-Carboxy-2-pentenoyl-CoA; (3S)-3-Hydroxyadipyl-CoA; [N-(6-Aminohexanoyl)]n; 6-Aminohexanoate cyclic oligomer

The pathway described above: Caprolactam degradation - Mycetohabitans rhizoxinica
KEGG pathway brh00930
Class: Metabolism > Xenobiotics biodegradation and metabolism

## Related pathways
Benzoate degradation
